# RNA biosynthesis > RNA polymerase II-dependent transcription > transcription co-activation > MEDIATOR complex > regulatory kinase module > component CycC

Organism: Manihot esculenta
Source: MapMan bin assignment (MapMan store resource 540)

Genes assigned to this bin (1):
- LOC110629780 (cyclin-C1-2)

Identifier: 15.3.4.4.4.4
Parent bin: RNA biosynthesis > RNA polymerase II-dependent transcription > transcription co-activation > MEDIATOR complex > regulatory kinase module
